MapMan bin: Solute transport > channels > VIC superfamily > cation channel (DMI1)
Species: Manihot esculenta
Database: MapMan bin assignment (MapMan store resource 540)
Identifier: 24.3.2.5
Parent bin: Solute transport > channels > VIC superfamily

Genes assigned to this bin (3):
- LOC110609158 (ion channel CASTOR)
- LOC110611436 (putative ion channel POLLUX-like 2)
- LOC110619458 (ion channel DMI1)
